One subsystem of EMBL GEMs Mycobacterium noviomagense DSM 45145, a genome-scale metabolic model of Mycobacterium noviomagense DSM 45145: 13 reactions and 12 genes.
The model file names no subsystems; reactions are grouped by the subsystem or pathway that their identifiers have in BiGG, VMH, KEGG or MetaCyc, so a group may be only a fragment of its pathway.

1. Sedoheptulose 1,7-bisphosphate D-glyceraldehyde-3-phosphate-lyase, EC 4.1.2.13
   Sedoheptulose 1,7-bisphosphate <=> Dihydroxyacetone phosphate + D-Erythrose 4-phosphate  (cytosol)
   Genes: WP_083085566.1

2. Transaldolase, EC 2.2.1.2
   Glyceraldehyde 3-phosphate + Sedoheptulose 7-phosphate <=> D-Erythrose 4-phosphate + D-Fructose 6-phosphate  (cytosol)
   Genes: WP_083085890.1

3. Transketolase, EC 2.2.1.1
   D-Erythrose 4-phosphate + D-Xylulose 5-phosphate <=> D-Fructose 6-phosphate + Glyceraldehyde 3-phosphate  (cytosol)
   Genes: WP_083086060.1

4. Transketolase, EC 2.2.1.1
   Alpha-D-Ribose 5-phosphate + D-Xylulose 5-phosphate <=> Glyceraldehyde 3-phosphate + Sedoheptulose 7-phosphate  (cytosol)
   Genes: WP_083086060.1

5. Beta-D-Glucose-6-phosphate NADP+ 1-oxoreductase, EC 1.1.1.49
   NADP+ + Beta D glucose 6 phosphate => 6-phospho-D-glucono-1,5-lactone + H+ + NADPH  (cytosol)
   Genes: WP_083085797.1

6. Glucose 6-phosphate dehydrogenase, EC 1.1.1.49
   D-Glucose 6-phosphate + NADP+ <=> 6-phospho-D-glucono-1,5-lactone + H+ + NADPH  (cytosol)
   Genes: WP_083084642.1 or WP_083085797.1 or WP_083085889.1

7. 6-phosphogluconolactonase, EC 3.1.1.31
   6-phospho-D-glucono-1,5-lactone + H2O => 6-Phospho-D-gluconate + H+  (cytosol)
   Genes: WP_083085886.1

8. 6-phosphogluconate dehydratase, EC 4.2.1.12
   6-Phospho-D-gluconate => 2-Dehydro-3-deoxy-D-gluconate 6-phosphate + H2O  (cytosol)
   Genes: WP_083087831.1

9. 2-dehydro-3-deoxy-phosphogluconate aldolase, EC 4.1.2.55
   2-Dehydro-3-deoxy-D-gluconate 6-phosphate => Glyceraldehyde 3-phosphate + Pyruvate  (cytosol)

10. Phosphogluconate dehydrogenase, EC 1.1.1.44
   6-Phospho-D-gluconate + NADP+ => CO2 + NADPH + D-Ribulose 5-phosphate  (cytosol)
   Genes: WP_083084645.1 or WP_083087304.1

11. Ribulose 5-phosphate 3-epimerase, EC 5.1.3.1
   D-Ribulose 5-phosphate <=> D-Xylulose 5-phosphate  (cytosol)
   Genes: WP_083085829.1

12. Ribose-5-phosphate isomerase, EC 5.3.1.6
   Alpha-D-Ribose 5-phosphate <=> D-Ribulose 5-phosphate  (cytosol)
   Genes: WP_083084603.1

13. Sedoheptulose-bisphosphatase, EC 3.1.3.37
   H2O + Sedoheptulose 1,7-bisphosphate => Phosphate + Sedoheptulose 7-phosphate  (cytosol)

Genes: WP_083087831.1, WP_083085566.1, WP_083085797.1, WP_083084642.1, WP_083085889.1, WP_083084645.1, WP_083087304.1, WP_083085886.1, WP_083085829.1, WP_083084603.1, WP_083085890.1, WP_083086060.1

Subsystem: Pentose phosphate pathway